Exopolysaccharide biosynthesis - Xylophilus rhododendri
KEGG pathway xyk00543
Organism: Xylophilus rhododendri (Prokaryotes > Bacteria > Betaproteobacteria > Xylophilus)
The steps and any description are KEGG's general ones. This genome's genes are matched to them by orthology.
Class: Metabolism > Glycan biosynthesis and metabolism

Genes
* GT347_13550: MBOAT family protein [K19294]
* GT347_13545: cell division protein FtsQ [K19295]
* GT347_13555: cell division protein FtsQ [K19296]
* GT347_19510: serine acetyltransferase [K00640; EC 2.3.1.30]
* GT347_25455: serine acetyltransferase [K00640; EC 2.3.1.30]
* cysE (GT347_25945): serine O-acetyltransferase [K00640; EC 2.3.1.30]
* GT347_20525: sugar transferase [K16566]
* GT347_02740: acyltransferase family protein [K16568]
* GT347_25365: acyltransferase family protein [K16568]
